Organism: Rattus norvegicus (translated from human by orthology)

Regulation collected from pathway and interaction resources:
Binding partners, no direction known: Ushbp1 [HuRI, IntAct; PMID 25416956, 32296183]

Target: Ccdc24
Identifier: A0A0G2K9U0